AMP biosynthesis via salvage pathway in Sphingobacterium corticibacter

Class: Purine metabolism. Proteins placed by automatic annotation (unreviewed entries).

Sub-pathway: AMP from ADP
Step 1 of 1: adenylate kinase (EC 2.7.4.3). Genes: adk (DC487_03245, A0A2T8HMK6)
  AMP + ATP = 2 ADP [RHEA:12973]

Sub-pathway: AMP from adenine
Step 1 of 1: adenine phosphoribosyltransferase (EC 2.4.2.7). Genes: apt (DC487_03455, A0A2T8HMP1)
  AMP + diphosphate = 5-phospho-alpha-D-ribose 1-diphosphate + adenine [RHEA:16609]
